L-asparagine biosynthesis in Clostridium uliginosum

Class: Amino-acid biosynthesis. Proteins placed by automatic annotation (unreviewed entries).

Sub-pathway: L-asparagine from L-aspartate (ammonia route)
Step 1 of 1: aspartate--ammonia ligase (EC 6.3.1.1). Genes: asnA (SAMN05421842_105112, A0A1I1KGA2)
  L-aspartate + NH4(+) + ATP = L-asparagine + AMP + diphosphate + H(+) [RHEA:11372]
